IRS-mediated signalling

Organism: Canis familiaris
Source: Reactome R-CFA-112399

Inferred computationally, by protein orthology, from the curated human pathway; names of forms and residue numbers follow that pathway's proteins.

Parent pathway: Insulin receptor signalling cascade; IRS-related events triggered by IGF1R
Contains the pathways:
- SOS-mediated signalling
- PI3K Cascade

Steps:

Reaction 1: p-Y-IRS1,p-Y-IRS2 bind PI3K
Inputs: PI3K + p-Y-IRS1,p-Y-IRS2
Outputs: p-Y-IRS1,p-Y-IRS2:PI3K
Takes place in: cytosol
Where:
  PI3K = complex of PI3K-catalytic subunit, PI3K-regulatory subunit
  PI3K-catalytic subunit = any of PIK3CA, PIK3CB
  PI3K-regulatory subunit = any of PIK3R1, PIK3R2
  p-Y-IRS1,p-Y-IRS2 = any of p-Y-IRS1, p-Y-IRS2
  p-Y-IRS1: with O4'-phospho-L-tyrosine
  p-Y-IRS2: with O4'-phospho-L-tyrosine
  p-Y-IRS1,p-Y-IRS2:PI3K = complex of PI3K, p-Y-IRS1,p-Y-IRS2
PMID: 11063744
Follows, from another pathway: Dissociation of IRS-P from insulin receptor (in IRS activation); IGF1,2:p-Y1161,1165,1166-IGF1R phosphorylates IRS1,2,4 (in IRS-related events triggered by IGF1R)
Leads on, in another pathway, to: PI3K-containing complexes phosphorylate PIP2 to PIP3 (in PI3K Cascade)

Participating genes (sub-pathways included) (41): A0A8I3NHF3, FGF1, FGF10, FGF16, FGF17, FGF18, FGF19, FGF20, FGF22, FGF23, FGF3, FGF4, FGF5, FGF6, FGF8, FGF9, FGFR1, FGFR2, FGFR3, FGFR4, FLT3, FLT3LG, FRS2, GAB1, GAB2, GRB2, IRS1, IRS2, KL, KLB, PDE3B, PDPK1, PIK3C3, PIK3CA, PIK3CB, PIK3R1, PIK3R2, PIK3R4, PTPN11, SOS1, TLR9